Organism: Rhodomicrobium vannielii ATCC 17100, genome GCF_000166055.1 (Alphaproteobacteria); 10 of 12 orthologous groups of one pathway present.

- MetL1, Aspartate kinase (COG0527; EC 2.7.2.4): RVAN_RS13760 (WP_013420319.1, 418 aa)
  L-aspartate + ATP = 4-phospho-L-aspartate + ADP
- Asd, Aspartate-semialdehyde dehydrogenase (COG0136; EC 1.2.1.11): RVAN_RS17470 (WP_013421023.1, 341 aa)
  L-aspartate 4-semialdehyde + phosphate + NADP(+) = 4-phospho-L-aspartate + NADPH + H(+)
- DapA, 4-hydroxy-tetrahydrodipicolinate synthase (COG0329; EC 4.3.3.7): RVAN_RS13320 (WP_013420235.1, 295 aa)
  L-aspartate 4-semialdehyde + pyruvate = (2S,4S)-4-hydroxy-2,3,4,5-tetrahydrodipicolinate + H2O + H(+)
- DapB, 4-hydroxy-tetrahydrodipicolinate reductase (COG0289; EC 1.17.1.8): RVAN_RS03360 (WP_013418355.1, 265 aa)
  (1) (S)-2,3,4,5-tetrahydrodipicolinate + NAD(+) + H2O = (2S,4S)-4-hydroxy-2,3,4,5-tetrahydrodipicolinate + NADH + H(+). (2) (S)-2,3,4,5-tetrahydrodipicolinate + NADP(+) + H2O = (2S,4S)-4-hydroxy-2,3,4,5-tetrahydrodipicolinate + NADPH + H(+)
- DapD, Tetrahydrodipicolinate N-succinyltransferase (COG2171; EC 2.3.1.117): RVAN_RS15655 (WP_013420687.1, 279 aa)
  (S)-2,3,4,5-tetrahydrodipicolinate + succinyl-CoA + H2O = (S)-2-succinylamino-6-oxoheptanedioate + CoA
- DapF, Diaminopimelate epimerase (COG0253; EC 5.1.1.7): RVAN_RS11340 (WP_013419858.1, 291 aa)
  (2S,6S)-2,6-diaminopimelate = meso-2,6-diaminopimelate
- LysA, Diaminopimelate decarboxylase (COG0019; EC 4.1.1.20): RVAN_RS11590 (WP_245257979.1, 359 aa), RVAN_RS12135 (WP_013420013.1, 422 aa)
  meso-2,6-diaminopimelate + H(+) = L-lysine + CO2
- ARO8, 2-aminoadipate aminotransferase (COG1167; EC 2.6.1.39): RVAN_RS16875 (WP_169309579.1, 481 aa)
  L-2-aminoadipate + 2-oxoglutarate = 2-oxoadipate + L-glutamate
- LysX, LysW-2-aminoadipate ligase (COG0189; EC 6.3.2.43): RVAN_RS05835 (WP_013418833.1, 460 aa), RVAN_RS08220 (WP_013419281.1, 318 aa), RVAN_RS08950 (WP_280642137.1, 106 aa), RVAN_RS13890 (WP_013420345.1, 323 aa)
  [amino-group carrier protein]-C-terminal-L-glutamate + L-2-aminoadipate + ATP = [amino-group carrier protein]-C-terminal-N-(1,4-dicarboxybutan-1-yl)-L-glutamine + ADP + phosphate + H(+)
- Lys2b, 2-aminoadipate reductase (COG3320; EC 1.2.1.31): RVAN_RS02265 (WP_013418146.1, 665 aa)
  (1) (S)-2-amino-6-oxohexanoate + NADP(+) + H2O = L-2-aminoadipate + NADPH + 2 H(+). (2) (S)-2-amino-6-oxohexanoate + NAD(+) + H2O = L-2-aminoadipate + NADH + 2 H(+)
Not found in this genome: AbgB (COG1473), Saccharopine reductase (COG1748)

Pathway or system: Lysine biosynthesis.
